Protein modification > dephosphorylation > tyrosine protein phosphatase (PTP) superfamily > SSU72 PTP phosphatase
Arabidopsis thaliana, MapMan bin assignment (Mercator4 X4, Ensembl Plants 39)

Identifier: 18.10.2.4
Parent bin: Protein modification > dephosphorylation > tyrosine protein phosphatase (PTP) superfamily

Genes assigned to this bin (1):
- AT1G73820 (Ssu72-like family protein)
